Glycerolipid metabolism - Dermacentor albipictus (winter tick)
KEGG pathway dalb00561
Organism: Dermacentor albipictus (winter tick) (Eukaryotes > Animals > other Arthropods > Chelicerates)
Projected from a reference pathway through KEGG orthologs, so not all of it need apply to this organism.
Class: Metabolism > Lipid metabolism

## Triacylglycerol biosynthesis (module M00089, complete in this genome)
1. sn-Glycerol 3-phosphate => 1-Acyl-sn-glycerol 3-phosphate. sn-Glycerol 3-phosphate + Acyl-CoA <=> 1-Acyl-sn-glycerol 3-phosphate + CoA (R00851, EC 2.3.1.15). Catalysed by glycerol-3-phosphate O-acyltransferase 1/2: mino (135901337); glycerol-3-phosphate O-acyltransferase 3/4: Gpat4 (135901342).
2. 1-Acyl-sn-glycerol 3-phosphate => Phosphatidate. Phosphatidate + CoA <=> 1-Acyl-sn-glycerol 3-phosphate + Acyl-CoA (R02241, EC 2.3.1.51). Catalysed by lysophosphatidate acyltransferase: 135912497; lysophospholipid acyltransferase 1/2: 135898885, 139057443; lysophosphatidic acid acyltransferase / lysophosphatidylinositol acyltransferase: 135905917; lysophosphatidiate acyltransferase: 135907799.
3. Phosphatidate => 1,2-Diacyl-sn-glycerol. Phosphatidate + H2O <=> 1,2-Diacyl-sn-glycerol + Orthophosphate (R02239, EC 3.1.3.4). Catalysed by phospholipid phosphatase: 135896315, 135916180, 135917290; phosphatidate phosphatase LPIN: Lpin (139048008).
4. 1,2-Diacyl-sn-glycerol => Triacylglycerol. Triacylglycerol + CoA <=> 1,2-Diacyl-sn-glycerol + Acyl-CoA (R02251, EC 2.3.1.20). Catalysed by diacylglycerol O-acyltransferase 1: 135907865, 139053612.

## Acylglycerol degradation (module M00098, complete in this genome)
1. Triacylglycerol => 1,2-Diacyl-sn-glycerol. Triacylglycerol + H2O <=> 1,2-Diacyl-sn-glycerol + Fatty acid (R02250, EC 3.1.1.3). Catalysed by bile salt-stimulated lipase: 135917694; pancreatic triacylglycerol lipase: 135898781, 135899364, 135899367, 135903737, 135903746, 135903754, 135904826, 135904827, 135904846, 135912248, 135912249, 135919838, 139046660, 139049410, 139050186; pancreatic lipase-related protein 2: 135917992, 135921636; gastric triacylglycerol lipase: 135906129, 135908391; patatin-like phospholipase domain-containing protein 2: 139057570.
2. 1,2-Diacyl-sn-glycerol => 1-Acylglycerol. 1,2-Diacyl-sn-glycerol + H2O <=> 1-Acylglycerol + Fatty acid (R02687, EC 3.1.1.3). Catalysed by bile salt-stimulated lipase: 135917694; pancreatic triacylglycerol lipase: 135898781, 135899364, 135899367, 135903737, 135903746, 135903754, 135904826, 135904827, 135904846, 135912248, 135912249, 135919838, 139046660, 139049410, 139050186; pancreatic lipase-related protein 2: 135917992, 135921636; gastric triacylglycerol lipase: 135906129, 135908391; patatin-like phospholipase domain-containing protein 2: 139057570.
3. 1-Acylglycerol => Glycerol. 1-Acylglycerol + H2O <=> Glycerol + Fatty acid (R01351, EC 3.1.1.23). Catalysed by acylglycerol lipase: 135896473, 135896482, 135914428, 139060893; abhydrolase domain-containing protein 16A: 135903938.

## Further reactions
* Glycerol => sn-Glycerol 3-phosphate. ATP + Glycerol <=> ADP + sn-Glycerol 3-phosphate (R00847, EC 2.7.1.30). Catalysed by glycerol kinase: 135914040.
* 1-Acylglycerol => 1-Acyl-sn-glycerol 3-phosphate. ATP + 1-Acylglycerol <=> ADP + 1-Acyl-sn-glycerol 3-phosphate (R02757, EC 2.7.1.94). Catalysed by acylglycerol kinase: Mulk (135900634).
* 1-Acylglycerol => 1,2-Diacyl-sn-glycerol. Acyl-CoA + 1-Acylglycerol <=> CoA + 1,2-Diacyl-sn-glycerol (R03755, EC 2.3.1.22). Catalysed by 2-acylglycerol O-acyltransferase 2: 135900256; DGAT1/2-independent enzyme synthesizing storage lipids: 135896446.
* 1,2-Diacyl-sn-glycerol => Phosphatidate. ATP + 1,2-Diacyl-sn-glycerol <=> ADP + Phosphatidate (R02240, EC 2.7.1.107). Catalysed by diacylglycerol kinase (ATP): Dgkepsilon (135903538), 135907064, Dgk (135910092), 135911496, 135911500, 139060169.
* 1-Acylglycerol => 1,2-Diacyl-sn-glycerol. 2,3-Dehydroacyl-CoA + 1-Acylglycerol <=> CoA + 1,2-Diacyl-sn-glycerol (R03756, EC 2.3.1.22). Catalysed by 2-acylglycerol O-acyltransferase 2: 135900256; DGAT1/2-independent enzyme synthesizing storage lipids: 135896446.
* Glycerone => Glycerone phosphate. ATP + Glycerone <=> ADP + Glycerone phosphate (R01011, EC 2.7.1.29). Catalysed by triose/dihydroxyacetone kinase / FAD-AMP lyase (cyclizing): 135905011.
* Glycerol <=> D-Glyceraldehyde. Glycerol + NAD+ <=> D-Glyceraldehyde + NADH + H+ (R01036, EC 1.1.1.21). Catalysed by aldehyde reductase: 135898362, 135903979, 135918351, 139059329.
* D-Glyceraldehyde <=> D-Glycerate. D-Glyceraldehyde + NAD+ + H2O <=> D-Glycerate + NADH + H+ (R01752, EC 1.2.1.3). Catalysed by aldehyde dehydrogenase (NAD+): 135898851, 135902225, 135913115, 139052995, 139054598; aldehyde dehydrogenase family 9 member A1: 135917001; aldehyde dehydrogenase family 7 member A1: Aldh7A1 (135896751).
* D-Glycerate => 2-Phospho-D-glycerate. D-Glycerate + ATP <=> 2-Phospho-D-glycerate + ADP (R08572, EC 2.7.1.165). Catalysed by glycerate 2-kinase: 135908089.
* Glycerol <=> D-Glyceraldehyde. Glycerol + NADP+ <=> D-Glyceraldehyde + NADPH + H+ (R01041, EC 1.1.1.2, 1.1.1.21). Catalysed by alcohol dehydrogenase (NADP+): 135918016; aldehyde reductase: 135898362, 135903979, 135918351, 139059329.

## Modules complete in this genome
* Acylglycerol degradation (M00098)
* Triacylglycerol biosynthesis (M00089)
